Organism: Ceratophyllum demersum
Source: MapMan bin assignment (PLAZA 5.0)

Genes assigned to this bin (1):
- CDE04G3514

MapMan bin: Cell cycle organisation > mitosis and meiosis > meiotic recombination > meiotic double strand break initiation > accessory protein (PRD3/PAIR1)
Identifier: 13.3.5.2.4
Parent bin: Cell cycle organisation > mitosis and meiosis > meiotic recombination > meiotic double strand break initiation
